Organism: Chlamydomonas reinhardtii
Source: MapMan bin assignment (MapMan 3, JGI v5.5)

Genes assigned to this bin (2):
- CHLRE_01g029750v5 (uncharacterized protein)
- CHLRE_10g438650v5 (uncharacterized protein)

MapMan bin: nucleotide metabolism > phosphotransfer and pyrophosphatases > uridylate kinase;nucleotide metabolism > phosphotransfer and pyrophosphatases > adenylate kinase
Parent bin: nucleotide metabolism > phosphotransfer and pyrophosphatases > uridylate kinase;nucleotide metabolism > phosphotransfer and pyrophosphatases
